IMP biosynthesis via de novo pathway in Acanthosepion pharaonis

Class: Purine metabolism. Proteins placed by automatic annotation (unreviewed entries).

Sub-pathway: 5-amino-1-(5-phospho-D-ribosyl)imidazole from N(2)-formyl-N(1)-(5-phospho-D-ribosyl)glycinamide
Step 1 of 2: phosphoribosylformylglycinamidine synthase (EC 6.3.5.3). Genes: SPHA_63315 (A0A812DVN4)
  N(2)-formyl-N(1)-(5-phospho-beta-D-ribosyl)glycinamide + L-glutamine + ATP + H2O = 2-formamido-N(1)-(5-O-phospho-beta-D-ribosyl)acetamidine + L-glutamate + ADP + phosphate + H(+) [RHEA:17129]

Sub-pathway: 5-amino-1-(5-phospho-D-ribosyl)imidazole-4-carboxamide from 5-amino-1-(5-phospho-D-ribosyl)imidazole-4-carboxylate
Step 2 of 2: adenylosuccinate lyase (EC 4.3.2.2). Genes: SPHA_23296 (A0A812BQG6)
  N(6)-(1,2-dicarboxyethyl)-AMP = fumarate + AMP [RHEA:16853]
  (2S)-2-[5-amino-1-(5-phospho-beta-D-ribosyl)imidazole-4-carboxamido]succinate = 5-amino-1-(5-phospho-beta-D-ribosyl)imidazole-4-carboxamide + fumarate [RHEA:23920]

Sub-pathway: IMP from 5-formamido-1-(5-phospho-D-ribosyl)imidazole-4-carboxamide
Step 1 of 1: IMP cyclohydrolase (EC 3.5.4.10); phosphoribosylaminoimidazolecarboxamide formyltransferase (EC 2.1.2.3). Genes: SPHA_65669 (A0A812E4P2)
  IMP + H2O = 5-formamido-1-(5-phospho-D-ribosyl)imidazole-4-carboxamide [RHEA:18445]
  (6R)-10-formyltetrahydrofolate + 5-amino-1-(5-phospho-beta-D-ribosyl)imidazole-4-carboxamide = 5-formamido-1-(5-phospho-D-ribosyl)imidazole-4-carboxamide + (6S)-5,6,7,8-tetrahydrofolate [RHEA:22192]
  10-formyldihydrofolate + 5-amino-1-(5-phospho-beta-D-ribosyl)imidazole-4-carboxamide = 5-formamido-1-(5-phospho-D-ribosyl)imidazole-4-carboxamide + 7,8-dihydrofolate [RHEA:59144]

Not placed at a step:
Other members. Genes: SPHA_15164 (A0A812BE68), SPHA_17842 (A0A812BJD8), SPHA_17840 (A0A812BJH7)
